One subsystem of Gut microbiome atlas model msp_1016, a genome-scale metabolic model of unclassified Oscillospiraceae (metagenomic species pangenome msp_1016): 7 reactions.
The model file names no subsystems; reactions are grouped by the subsystem or pathway that their identifiers have in BiGG, VMH, KEGG or MetaCyc, so a group may be only a fragment of its pathway.

1. ATP:pyruvate,orthophosphate phosphotransferase, EC 2.7.9.1
   PPi + AMP + Phosphoenolpyruvate → ATP + Phosphate + Pyruvate + H+  (cytosol)

2. (S)-Malate:NADP+ oxidoreductase(oxaloacetate-decarboxylating), EC 1.1.1.38, 1.1.1.39, 1.1.1.40, 4.1.1.3
   NAD + L-Malate ⇌ NADH + CO2 + Pyruvate  (cytosol)

3. (S)-Malate:NADP+ oxidoreductase(oxaloacetate-decarboxylating), EC 1.1.1.38, 1.1.1.39, 1.1.1.40, 4.1.1.3
   NADP + L-Malate ⇌ NADPH + CO2 + Pyruvate  (cytosol)

4. Oxaloacetate carboxy-lyase, EC 4.1.1.3
   Oxaloacetate + H+ → CO2 + Pyruvate  (cytosol)

5. S-(2-Hydroxyacyl)glutathione hydrolase, EC 3.1.2.6
   H2O + (R)-S-Lactoylglutathione → GSH + H+ + D-Lactate  (cytosol)

6. (R)-S-Lactoylglutathione methylglyoxal-lyase (isomerizing), EC 4.4.1.5
   (R)-S-Lactoylglutathione → GSH + 2-Oxopropanal  (cytosol)

7. (R)-Lactaldehyde:NAD+ oxidoreductase, EC 1.1.1.78, 1.1.1.79, 1.1.1.21
   NADH + H+ + 2-Oxopropanal → NAD + D-Lactaldehyde  (cytosol)

Subsystem: Pyruvate metabolism